EMBL GEMs Marinomonas mediterranea MMB 1: Nucleotides
Organism: Marinomonas mediterranea MMB 1
3 reactions and 3 genes.
The model file names no subsystems; reactions are grouped by the subsystem or pathway that their identifiers have in BiGG, VMH, KEGG or MetaCyc, so a group may be only a fragment of its pathway.

- CMP + CTP <-> 2 CDP in the cytosol. Adenylate kinase, encoded by WP_013660305.1.
- CTP + DCMP <-> CDP + DCDP in the cytosol. Adenylate kinase, encoded by WP_013660305.1.
- ATP + H+ + Sulfate -> Adenosine 5'-phosphosulfate + Diphosphate in the cytosol. Sulfate adenylyltransferase (EC 2.7.7.4), encoded by WP_013661117.1 and WP_013661118.1.